Phospholipid metabolism in Rufibacter hautae

Class: Lipid metabolism. Proteins placed by automatic annotation (unreviewed entries).

Member: acyl phosphate:glycerol-3-phosphate acyltransferase (EC 2.3.1.275). Genes: plsY (FOA19_09010, A0A5B6TN17)
  an acyl phosphate + sn-glycerol 3-phosphate = a 1-acyl-sn-glycero-3-phosphate + phosphate [RHEA:34075]
Member: phosphate acyltransferase (EC 2.3.1.274). Genes: plsX (FOA19_15505, A0A5B6TDT0)
  a fatty acyl-[ACP] + phosphate = an acyl phosphate + holo-[ACP] [RHEA:42292]
